Glycine biosynthesis in Alistipes communis

Class: Amino-acid biosynthesis. Proteins placed by automatic annotation (unreviewed entries).

Sub-pathway: glycine from L-serine
Step 1 of 1: glycine hydroxymethyltransferase (EC 2.1.2.1). Genes: glyA (A5CBH24_23460, A0A4Y1WVB7)
  (6R)-5,10-methylene-5,6,7,8-tetrahydrofolate + glycine + H2O = (6S)-5,6,7,8-tetrahydrofolate + L-serine [RHEA:15481]
